Organism: Magnolia biondii
Source: MapMan bin assignment (PLAZA 5.0)

Genes assigned to this bin (2):
- MBI18_g14309_MAGBIO
- MBI02_g45020_MAGBIO

MapMan bin: Protein homeostasis > proteolysis > serine-type peptidase activities > S8-class protease (subtilisin) families > protease (SBT2)
Identifier: 19.4.2.1.2
Parent bin: Protein homeostasis > proteolysis > serine-type peptidase activities > S8-class protease (subtilisin) families
